# Biosynthesis of various other secondary metabolites - Serratia rubidaea
KEGG pathway srz00997
Organism: Serratia rubidaea (Prokaryotes > Bacteria > Enterobacteria > Serratia)
Genes are placed on KEGG's reference pathway by orthology. The organism may not use every step.
Class: Metabolism > Biosynthesis of other secondary metabolites

## Reactions
  L-Lysine => N6-Hydroxy-L-lysine. L-Lysine + Oxygen + NADPH + H+ <=> N6-Hydroxy-L-lysine + NADP+ + H2O (R00448, EC 1.14.13.59). Catalysed by lysine N6-hydroxylase: AXX16_4217.
  N6-Hydroxy-L-lysine => N6-Acetyl-N6-hydroxy-L-lysine. Acetyl-CoA + N6-Hydroxy-L-lysine <=> CoA + N6-Acetyl-N6-hydroxy-L-lysine (R03168, EC 2.3.1.102). Catalysed by acetyl CoA:N6-hydroxylysine acetyl transferase: AXX16_4215.
  N6-Acetyl-N6-hydroxy-L-lysine => N2-Citryl-N6-acetyl-N6-hydroxy-L-lysine. Citrate + N6-Acetyl-N6-hydroxy-L-lysine + ATP <=> N2-Citryl-N6-acetyl-N6-hydroxy-L-lysine + AMP + Diphosphate (R10090, EC 6.3.2.38). Catalysed by N2-citryl-N6-acetyl-N6-hydroxylysine synthase: AXX16_4214.
  N2-Citryl-N6-acetyl-N6-hydroxy-L-lysine => Aerobactin. N2-Citryl-N6-acetyl-N6-hydroxy-L-lysine + N6-Acetyl-N6-hydroxy-L-lysine + ATP <=> Aerobactin + AMP + Diphosphate (R10091, EC 6.3.2.39). Catalysed by aerobactin synthase: AXX16_4216.
